Photosynthesis > photophosphorylation > chlororespiration > NADH dehydrogenase-like (NDH) complex > assembly and maintenance > ndhA-specific mRNA splicing factor
Brassica oleracea, MapMan bin assignment (PLAZA 5.0)

Identifier: 1.1.8.1.6.1
Parent bin: Photosynthesis > photophosphorylation > chlororespiration > NADH dehydrogenase-like (NDH) complex > assembly and maintenance

Genes assigned to this bin (1):
- BolC4t22960H
